Cellular respiration > oxidative phosphorylation > NADH dehydrogenase complex > module Q (electron output)
Zostera marina, MapMan bin assignment (PLAZA 5.0)

Identifier: 2.4.1.2
Parent bin: Cellular respiration > oxidative phosphorylation > NADH dehydrogenase complex
Child terms with annotated genes: Cellular respiration > oxidative phosphorylation > NADH dehydrogenase complex > module Q (electron output) > component NQO5 (2); Cellular respiration > oxidative phosphorylation > NADH dehydrogenase complex > module Q (electron output) > component NQO6/PSST (1); Cellular respiration > oxidative phosphorylation > NADH dehydrogenase complex > module Q (electron output) > component NQO9/TYKY (1)

Cellular respiration > oxidative phosphorylation > NADH dehydrogenase complex > module Q (electron output) > component NQO5 (2):
Zosma360g00010, Zosma360g00200

Cellular respiration > oxidative phosphorylation > NADH dehydrogenase complex > module Q (electron output) > component NQO6/PSST (1):
Zosma01g08140

Cellular respiration > oxidative phosphorylation > NADH dehydrogenase complex > module Q (electron output) > component NQO9/TYKY (1):
Zosma01g01210
